Organism: Gallus gallus

Ligands in cell-cell communication lists:
- MMP9: listed by ConnectomeDB2025; inferred from the human pair; PMID 29874120
- WNT7A: listed by ConnectomeDB2025; inferred from the human pair; PMID 30304675
- WNT7B (Protein Wnt-7b): listed by ConnectomeDB2025; inferred from the human pair; PMID 30304675

Receptor: RECK
Protein name: Reversion-inducing cysteine-rich protein with Kazal motifs